EMBL GEMs Pseudobacteroides cellulosolvens ATCC 35603 DSM 2933: Fatty Acid Degradation
Organism: Pseudobacteroides cellulosolvens ATCC 35603 DSM 2933
3 reactions and 4 genes.
The model file names no subsystems; reactions are grouped by the subsystem or pathway that their identifiers have in BiGG, VMH, KEGG or MetaCyc, so a group may be only a fragment of its pathway.

reaction | equation | compartment | EC | gene rule | PMID
ACOAD1: Acyl-CoA dehydrogenase (butanoyl-CoA) | Crotonoyl-CoA + H+ + Nicotinamide adenine dinucleotide - reduced → Butanoyl-CoA + Nicotinamide adenine dinucleotide | cytosol | 1.3.99.2 | WP_036941375.1 | -
ACOAD2: Acyl-CoA dehydrogenase (hexanoyl-CoA) | H+ + Trans-Hex-2-enoyl-CoA + Nicotinamide adenine dinucleotide - reduced → Hexanoyl-CoA (n-C6:0CoA) + Nicotinamide adenine dinucleotide | cytosol | 1.3.1.44 | WP_036941375.1 | -
FACOAL140: Fatty acid  CoA ligase  tetradecanoate | ATP + Coenzyme A + Tetradecanoate (n-C14:0) → AMP + Diphosphate + Tetradecanoyl-CoA (n-C14:0CoA) | cytosol | - | WP_036941359.1 or WP_036942216.1 or WP_050753416.1 | -